Pathway: Two-component system - Clostridium neonatale
KEGG pathway cnn02020
Organism: Clostridium neonatale (Prokaryotes > Bacteria > Clostridia > Clostridium)
Genes are placed on KEGG's reference pathway by orthology. The organism may not use every step.
Class: Environmental Information Processing > Signal transduction

Interactions and regulation (reference wiring, genes placed by orthology):
- Key: -> activation, -| inhibition, => induced expression, =| repressed expression, --- binding, -+- dissociation, ..> indirect effect, -/- lost interaction, ... state change.
- Orthophosphate is linked to CNEO_3409 [phoR] (relation type not given)
- CNEO_3409 [phoR] -> CNEO_3410 [phoB1] (phosphorylation)
- CNEO_3410 [phoB1] => CNEO_0666 [ALP]
- Potassium cation -> kdpD
- kdpD -> kdpE (phosphorylation)
- kdpE => kdpA; kdpC
- CNEO_0075 [ciaR] => CNEO_0075 [ciaR]
- the complex of cheA + CNEO_0967 [mcp]/CNEO_0993 [mcp]/CNEO_3961 [mcp] -> cheY; cheB; CNEO_2260 [cheV] (phosphorylation)
- cheB -| CNEO_0967 [mcp]/CNEO_0993 [mcp]/CNEO_3961 [mcp] (demethylation)
- cherR/cheR -> CNEO_0967 [mcp]/CNEO_0993 [mcp]/CNEO_3961 [mcp] (methylation)
- CNEO_4365 [arlS] -> CNEO_4364 [arlR] (phosphorylation)
- argD is linked to CNEO_1095 [agrC] via AIP-1/AIP-2/AIP-3
- Pyruvate -> CNEO_2182 [pyrS]
- CNEO_2182 [pyrS] -> CNEO_2183 [pyrR] (phosphorylation)
- CNEO_2183 [pyrR] => CNEO_2184 [oxlT]
- flgM -| sigD

Genes:
- CNEO_4730: Putative NADP-dependent malic enzyme [K00027; EC 1.1.1.38]
- cherR (CNEO_3207): Chemotaxis protein methyltransferase [K00575; EC 2.1.1.80]
- cheR (CNEO_3884): Chemotaxis protein methyltransferase [K00575; EC 2.1.1.80]
- thl (CNEO_0568): Acetyl-CoA acetyltransferase [K00626; EC 2.3.1.9]
- thl (CNEO_2779): Acetyl-CoA acetyltransferase [K00626; EC 2.3.1.9]
- ctfa (CNEO_0865): Butyrate--acetoacetate CoA-transferase subunit A (Coat A) [K01034; EC 2.8.3.8, 2.8.3.9]
- CNEO_0666: Putative alkaline phosphatase [K01077; EC 3.1.3.1]
- CNEO_4128: Putative glycoside hydrolase, family 5 [K01179; EC 3.2.1.4]
- kdpA (CNEO_0982): potassium-transporting ATPase potassium-binding subunit [K01546]
- kdpC (CNEO_0985): potassium-transporting ATPase KdpC subunit [K01548]
- CNEO_0061: Glutamine synthetase, class III (GSIII) [K01915; EC 6.3.1.2]
- CNEO_1431: Glutamine synthetase, class III (GSIII) [K01915; EC 6.3.1.2]
- glnA (CNEO_3708): Glutamine synthetase [K01915; EC 6.3.1.2]
- pstS (CNEO_3408): phosphate transport system substrate-binding protein [K02040]
- pstS (CNEO_4232): phosphate transport system substrate-binding protein [K02040]
- dnaA (CNEO_0001): chromosomal replication initiator protein [K02313]
- flgM (CNEO_3877): negative regulator of flagellin synthesis FlgM [K02398]
- sigD (CNEO_3806): RNA polymerase sigma-D factor (sigma-28) [K02405]
- fliC (CNEO_1985): flagellin [K02406]
- fliC (CNEO_2813): flagellin [K02406]
- CNEO_3833: flagellin [K02406]
- fliC (CNEO_3864): flagellin [K02406]
- motA (CNEO_0672): chemotaxis protein MotA [K02556]
- CNEO_2487: chemotaxis protein MotA [K02556]
- motA (CNEO_3818): chemotaxis protein MotA [K02556]
- rpoN (CNEO_1022): RNA polymerase sigma-54 factor [K03092]
- CNEO_0967: Putative methyl-accepting chemotaxis protein (MCP) [K03406]
- CNEO_0993: Putative methyl-accepting chemotaxis protein (MCP) [K03406]
- CNEO_3961: Putative methyl-accepting chemotaxis protein (MCP) [K03406]
- cheA (CNEO_3883): Chemotaxis sensor histidine kinase [K03407; EC 2.7.13.3]
- cheB (CNEO_3206): Chemotaxis response regulator protein-glutamate methylesterase [K03412; EC 3.1.1.61, 3.5.1.44]
- cheB (CNEO_3885): Chemotaxis response regulator protein-glutamate methylesterase [K03412; EC 3.1.1.61, 3.5.1.44]
- cheY (CNEO_2052): two-component system, chemotaxis family, chemotaxis protein CheY [K03413]
- cheY (CNEO_3881): two-component system, chemotaxis family, chemotaxis protein CheY [K03413]
- CNEO_2260: two-component system, chemotaxis family, chemotaxis protein CheV [K03415]
- csrA (CNEO_3872): carbon storage regulator [K03563]
- nrgB (CNEO_3710): nitrogen regulatory protein P-II 1 [K04751]
- glnK (CNEO_4589): nitrogen regulatory protein P-II 1 [K04751]
- CNEO_0509: Putative serine protease Do, Htr [K04771; EC 3.4.21.107]
- CNEO_3409: Two-component sensor histidine kinase [K07636; EC 2.7.13.3]
- kdpD (CNEO_0986): KDP operon sensor histidine kinase [K07646; EC 2.7.13.3]
- CNEO_3410: two-component system, OmpR family, alkaline phosphatase synthesis response regulator PhoP [K07658]
- kdpE (CNEO_0987): two-component system, OmpR family, KDP operon response regulator KdpE [K07667]
- spo0A (CNEO_2126): two-component system, response regulator, stage 0 sporulation protein A [K07699]
- CNEO_4152: two-component system, LytTR family, response regulator LytT [K07705]
- CNEO_1095: Putative two-component sensor histidine kinase [K07706; EC 2.7.13.3]
- CNEO_0329: Putative two-component sensor histidine kinase [K07718; EC 2.7.13.3]
- CNEO_0619: Putative sensor histidine kinase part 2 [K07718; EC 2.7.13.3]
- CNEO_0649: Putative two-component sensor histidine kinase XynD [K07718; EC 2.7.13.3]
- CNEO_0956: Putative two-component sensor histidine kinase [K07718; EC 2.7.13.3]
- CNEO_1187: Putative two-component sensor histidine kinase [K07718; EC 2.7.13.3]
- CNEO_2553: Putative two-component sensor histidine kinase [K07718; EC 2.7.13.3]
- CNEO_3987: Putative two-component sensor histidine kinase [K07718; EC 2.7.13.3]
- CNEO_4084: Putative two-component sensor histidine kinase [K07718; EC 2.7.13.3]
- CNEO_4433: Putative two-component sensor histidine kinase [K07718; EC 2.7.13.3]
- CNEO_1963: two-component system, OmpR family, response regulator ResD [K07775]
- argD (CNEO_1614): AgrD protein [K07800]
- CNEO_1093: accessory gene regulator B [K07813]
- argB (CNEO_1613): accessory gene regulator B [K07813]
- CNEO_2184: MFS transporter, OFA family, oxalate/formate antiporter [K08177]
- CNEO_3074: Putative regulator [K10914]
- CNEO_4393: Conserved hypothetical protein, LiaG-like [K11621]
- CNEO_0075: two-component system, OmpR family, response regulator CiaR [K14983]
- CNEO_1962: Two-component sensor histidine kinase [K18345; EC 2.7.13.3]
- CNEO_4365: Two-component sensor histidine kinase [K18940; EC 2.7.13.3]
- CNEO_4364: two-component system, OmpR family, response regulator ArlR [K18941]
- CNEO_2182: Two-component sensor histidine kinase [K27884; EC 2.7.13.3]
- CNEO_2183: two-component system, LytTR family, high-concentration pyruvate response regulator [K27885]
